A KEGG organism pathway
Organism: Aureibacter tunicatorum (Prokaryotes > Bacteria > Bacteroidota > Aureibacter)
Projected from a reference pathway through KEGG orthologs, so not all of it need apply to this organism.

Reactions
L-Tyrosine <=> 3-(4-Hydroxyphenyl)pyruvate. L-Tyrosine + 2-Oxoglutarate <=> 3-(4-Hydroxyphenyl)pyruvate + L-Glutamate (R00734, EC 2.6.1.1, 2.6.1.9). Catalysed by aspartate aminotransferase: AUTU_02810; histidinol-phosphate aminotransferase: hisC (AUTU_28060).
Prephenate => 3-(4-Hydroxyphenyl)pyruvate. Prephenate + NAD+ <=> 3-(4-Hydroxyphenyl)pyruvate + CO2 + NADH + H+ (R01728, EC 1.3.1.12). Catalysed by prephenate dehydrogenase: tyrA (AUTU_17380).

Name of this pathway: Novobiocin biosynthesis - Aureibacter tunicatorum
KEGG pathway atk00401
Class: Metabolism > Biosynthesis of other secondary metabolites
